Pathway: Nitrogen metabolism - Spiribacter sp. 2438
KEGG pathway spiz00910
Organism: Spiribacter sp. 2438 (Prokaryotes > Bacteria > other Gammaproteobacteria > Spiribacter)
Genes are placed on KEGG's reference pathway by orthology. The organism may not use every step.
Class: Metabolism > Energy metabolism

The biological process of the nitrogen cycle is a complex interplay among different microorganisms catalyzing different reactions, where nitrogen is found in various oxidation states ranging from +5 in nitrate to -3 in ammonia. The core nitrogen cycle involves four reduction pathways and two oxidation pathways. Nitrogen fixation is the process of reducing atmospheric molecular nitrogen to ammonia, a biologically useful reduced form incorporated into amino acids and other vital compounds. The ability of fixing atmospheric nitrogen by the nitrogenase enzyme complex is present in restricted prokaryotes (diazotrophs). The other reduction pathways are assimilatory nitrate reduction and dissimilatory nitrate reduction both for conversion to ammonia, and denitrification. Denitrification is a respiration in which nitrate or nitrite is reduced as a terminal electron acceptor under low oxygen or anoxic conditions, producing gaseous nitrogen compounds (N2, NO and N2O) to the atmosphere. The two oxidation pathways are nitrification and anaerobic ammonium oxidation (anammox). Nitrification is the oxidation of ammonia (NH3) with oxygen into nitrite followed by the oxidation of nitrite into nitrate. The first step is performed by ammonia-oxidizing microorganisms (e.g., Nitrosomonas and Nitrosococcus) and the second step by nitrite-oxidizing microorganisms (e.g., Nitrobacter). Anammox is a biochemical process of oxidizing ammonium (NH4+) into dinitrogen gas (N2) using nitrite as an electron acceptor. It occurs in the anammoxosome, a membrane bound compartment inside the cytoplasm, of anammox bacteria (e.g., Planctomycetes).

Reactions:
  Ammonia => L-Glutamine. ATP + L-Glutamate + Ammonia <=> ADP + Orthophosphate + L-Glutamine (R00253, EC 6.3.1.2). Catalysed by glutamine synthetase: GJ672_00040.
  L-Glutamate <=> Ammonia. L-Glutamate + NAD+ + H2O <=> 2-Oxoglutarate + Ammonia + NADH + H+ (R00243, EC 1.4.1.2). Catalysed by glutamate dehydrogenase: GJ672_00190.
  L-Glutamate <=> Ammonia. L-Glutamate + NADP+ + H2O <=> 2-Oxoglutarate + Ammonia + NADPH + H+ (R00248, EC 1.4.1.13). Catalysed by glutamate synthase (NADPH) large chain: gltB (GJ672_01380); glutamate synthase (NADPH) small chain: GJ672_01375.
  L-Glutamine => L-Glutamate. 2 L-Glutamate + NADP+ <=> L-Glutamine + 2-Oxoglutarate + NADPH + H+ (R00114, EC 1.4.1.13). Catalysed by glutamate synthase (NADPH) large chain: gltB; glutamate synthase (NADPH) small chain: GJ672_01375.
  HCO3- + Cyanate => Carbamate. Cyanate + H+ + HCO3- <=> CO2 + Carbamate (R03546, EC 4.2.1.104). Catalysed by cyanate lyase: cynS (GJ672_05180).
  Nitrile => Ammonia. Nitrile + 2 H2O <=> Carboxylate + Ammonia (R00540, EC 3.5.5.1). Catalysed by nitrilase: GJ672_05785.

Other genes on the map:
  GJ672_05195: nitrate ABC transporter substrate-binding protein [K15576]
  ntrB (GJ672_05190): nitrate ABC transporter permease [K15577]
  GJ672_05185: ATP-binding cassette domain-containing protein [K15578; EC 7.3.2.4]
